Lipoprotein biosynthesis (signal peptide cleavage) in Clavibacter michiganensis

Class: Protein modification. Proteins placed by automatic annotation (unreviewed entries).

Other members. Genes: lspA (BFL37_07145, A0A251YMB8)
